L-methionine biosynthesis via salvage pathway in Desulfosalsimonas propionicica

Class: Amino-acid biosynthesis. Proteins placed by automatic annotation (unreviewed entries).

Sub-pathway: L-methionine from S-methyl-5-thio-alpha-D-ribose 1-phosphate
Step 1 of 6: S-methyl-5-thioribose-1-phosphate isomerase (EC 5.3.1.23). Genes: mtnA (HNR65_002905, A0A7W0CB78)
  5-(methylsulfanyl)-alpha-D-ribose 1-phosphate = 5-(methylsulfanyl)-D-ribulose 1-phosphate [RHEA:19989]
